Post NMDA receptor activation events

Organism: Saccharomyces cerevisiae
Source: Reactome R-SCE-438064

Inferred computationally, by protein orthology, from the curated human pathway; names of forms and residue numbers follow that pathway's proteins.

PMID: 18616423, 22325859

Part of: Activation of NMDA receptors and postsynaptic events
Child pathways:
- CREB1 phosphorylation through NMDA receptor-mediated activation of RAS signaling
- CREB1 phosphorylation through the activation of Adenylate Cyclase

Genes (sub-pathways included) (5): BCY1, TPK1, TPK2, TPK3, YPK3